EMBL GEMs Gordonia aichiensis NBRC 108223: Oxidative Phosphorylation
Organism: Gordonia aichiensis NBRC 108223
16 reactions and 39 genes.
The model file names no subsystems; reactions are grouped by the subsystem or pathway that their identifiers have in BiGG, VMH, KEGG or MetaCyc, so a group may be only a fragment of its pathway.

- 2 H+ [cytosol] + 0.5 O2 [cytosol] + Ubiquinol-8 [cytosol] -> H2O [cytosol] + Ubiquinone-8 [cytosol] + 2 H+ [extracellular space]. Cytochrome oxidase bd (ubiquinol-8: 2 protons), encoded by WP_005172535.1 and WP_005172538.1 and WP_005172543.1 and WP_083859028.1.
- L-Lactate + Ubiquinone-8 -> Pyruvate + Ubiquinol-8 in the cytosol. L-Lactate dehydrogenase (ubiquinone) (EC 1.1.2.3), encoded by WP_005178012.1 or (WP_005171057.1 and WP_005171059.1 and WP_005171061.1).
- H2O + Pyruvate + Ubiquinone-8 -> Acetate + CO2 + Ubiquinol-8 in the cytosol. Pyruvate oxidase, encoded by WP_005176919.1.
- H+ + Nicotinamide adenine dinucleotide - reduced + Ubiquinone-8 -> Nicotinamide adenine dinucleotide + Ubiquinol-8 in the cytosol. NADH dehydrogenase (ubiquinone-8 ), encoded by WP_005177002.1 or WP_005177362.1.
- 2-Demethylmenaquinone 8 + H+ + Nicotinamide adenine dinucleotide - reduced -> 2-Demethylmenaquinol 8 + Nicotinamide adenine dinucleotide in the cytosol. NADH dehydrogenase (demethylmenaquinone-8 & 0 protons), encoded by WP_005177002.1 or WP_005177362.1.
- H+ + Nicotinamide adenine dinucleotide phosphate - reduced + Ubiquinone-8 -> Nicotinamide adenine dinucleotide phosphate + Ubiquinol-8 in the cytosol. NADPH Quinone Reductase (Ubiquinone-8), encoded by WP_005173344.1 or WP_005177120.1.
- Nicotinamide adenine dinucleotide + Nicotinamide adenine dinucleotide phosphate - reduced -> Nicotinamide adenine dinucleotide - reduced + Nicotinamide adenine dinucleotide phosphate in the cytosol. NAD transhydrogenase (EC 1.6.1.3), encoded by WP_005176550.1 or (WP_005177964.1 and WP_005177965.1 and WP_005177968.1).
- 2 H+ [cytosol] + Nitrate [cytosol] + Ubiquinol-8 [cytosol] -> H2O [cytosol] + Nitrite [cytosol] + Ubiquinone-8 [cytosol] + 2 H+ [extracellular space]. Nitrate reductase (Ubiquinol-8), encoded by WP_005170395.1 and WP_005170398.1 and WP_040517523.1 and WP_040517672.1.
- 5 H+ + 3 Nicotinamide adenine dinucleotide - reduced + Nitrite -> 2 H2O + 3 Nicotinamide adenine dinucleotide + Ammonium in the cytosol. Nitrite Reductase (NADH) (EC 1.7.1.4), encoded by (WP_005172397.1 and WP_005172398.1) or (WP_005172381.1 and WP_005172383.1 and WP_005180522.1).
- H+ + Nicotinamide adenine dinucleotide phosphate - reduced + Ubiquinone -> Nicotinamide adenine dinucleotide phosphate + Ubiquinol in the cytosol. QRr, encoded by WP_005178524.1.
- H+ + Nicotinamide adenine dinucleotide phosphate - reduced + Oxidized thioredoxin -> Nicotinamide adenine dinucleotide phosphate + Reduced thioredoxin in the cytosol. Thioredoxin reductase (NADPH) (EC 1.8.1.9), encoded by WP_005172112.1 or WP_005176037.1 or WP_005177360.1 or WP_005180062.1 or WP_005180066.1.
- 2 H+ [cytosol] + 2 Ferricytochrome c [cytosol] + Ubiquinol [cytosol] -> 2 H+ [extracellular space] + 2 Ferrocytochrome c C42H53FeN8O6S2 [cytosol] + Ubiquinone [cytosol]. CYO1a, encoded by WP_005176193.1 and WP_005176195.1 and WP_040518858.1.
- 0.5 O2 + 2 Ferrocytochrome c C42H53FeN8O6S2 -> H2O + 2 Ferricytochrome c in the cytosol. CYO1b, encoded by WP_005174669.1 and WP_005176205.1 and WP_052004023.1 and WP_085950593.1.
- L-Lactate + Menaquinone 8 -> Menaquinol 8 + Pyruvate in the cytosol. L-Lactate dehydrogenase (menaquinone) (EC 1.1.2.3), encoded by WP_005178012.1 or (WP_005171057.1 and WP_005171059.1 and WP_005171061.1).
- 2 H+ [cytosol] + Menaquinol 8 [cytosol] + Nitrate [cytosol] -> H2O [cytosol] + Menaquinone 8 [cytosol] + Nitrite [cytosol] + 2 H+ [extracellular space]. Nitrate reductase (Menaquinol-8), encoded by WP_005170395.1 and WP_005170398.1 and WP_040517523.1 and WP_040517672.1.
- H+ + Menaquinone 8 + Nicotinamide adenine dinucleotide - reduced -> Menaquinol 8 + Nicotinamide adenine dinucleotide in the cytosol. NADH dehydrogenase (menaquinone-8 & 0 protons), encoded by WP_005177002.1 or WP_005177362.1.